Complex: Predicted complex GPX1-OPTN-PTAR1-YKT6
Organism: Homo sapiens
Complex Portal accession: CPX-26202

Components:
YKT6 (Synaptobrevin homolog YKT6, UniProt O15498)
GPX1 (Glutathione peroxidase 1, UniProt P07203)
PTAR1 (Protein prenyltransferase alpha subunit repeat-containing protein 1, UniProt Q7Z6K3)
OPTN (Optineurin, UniProt Q96CV9)

Evidence: machine learning method evidence used in automatic assertion (ECO:0008004)